Adenosylcobalamin biosynthesis in Bacteroides acidifaciens

Class: Cofactor biosynthesis. Proteins placed by automatic annotation (unreviewed entries).

Sub-pathway: adenosylcobalamin from cob(II)yrinate a,c-diamide
Step 2 of 7: corrinoid adenosyltransferase (EC 2.5.1.17). Genes: E5356_16950 (A0A4S2ACH2)
  2 cob(II)alamin + reduced [electron-transfer flavoprotein] + 2 ATP = 2 adenosylcob(III)alamin + 2 triphosphate + oxidized [electron-transfer flavoprotein] + 3 H(+) [RHEA:28671]
  2 cob(II)yrinate a,c diamide + reduced [electron-transfer flavoprotein] + 2 ATP = 2 adenosylcob(III)yrinate a,c-diamide + 2 triphosphate + oxidized [electron-transfer flavoprotein] + 3 H(+) [RHEA:11528]
